# Pertussis - Pipistrellus kuhlii (Kuhl's pipistrelle)
KEGG pathway pkl05133
Organism: Pipistrellus kuhlii (Kuhl's pipistrelle) (Eukaryotes > Animals > Mammals > Chiroptera)
Projected from a reference pathway through KEGG orthologs, so not all of it need apply to this organism.
Class: Human Diseases > Infectious disease: bacterial

## Interactions and regulation (reference wiring, genes placed by orthology)
- ATP is linked to RHOA/118703292 [RHOA]/118715172 [RHOA] (relation type not given).
- RHOA/118703292 [RHOA]/118715172 [RHOA] indirectly activates CFL1/118731498 [CFL].
- Potassium cation is linked to the complex of NLRP3 + 118704942 [PYCARD] (relation type not given).
- The complex of NLRP3 + 118704942 [PYCARD] activates IL1B.
- 3',5'-Cyclic AMP is linked to MAPK13 group (MAPK13, MAPK14, MAPK12, MAPK11) and MAPK3/MAPK1 (relation type not given).
- MAPK13 group activates FOS/JUN by phosphorylation.
- MAPK3/MAPK1 activates FOS/JUN by phosphorylation.
- SERPING1 inhibits the complex of C1R + C1S + C1QA/C1QB/C1QC.
- The complex of C1R + C1S + C1QA/C1QB/C1QC activates 118705351 [C4].
- 118705351 [C4] indirectly activates C3/118731250 [C3] and C5.
- C4BPA/C4BPB inhibits 118705351 [C4].
- IRF1 induces expression of IL12A/IL12B.
- IRF8 induces expression of IL12A/IL12B.
- TLR4 activates the complex of MYD88 + TIRAP and 118702792 [TIRP].
- TLR4 indirectly activates MAPK3/MAPK1 and GNAI1/GNAI2/GNAI3 by phosphorylation.
- 118702792 [TIRP] activates TICAM1.
- TICAM1 indirectly activates IRF3.
- GNAI1/GNAI2/GNAI3 indirectly activates MAPK13 group, MAPK9/MAPK10/MAPK8 and MAPK3/MAPK1 by phosphorylation.
- MAPK9/MAPK10/MAPK8 activates FOS/JUN by phosphorylation.
- MYD88 activates the complex of IRAK1 + IRAK4.
- The complex of IRAK1 + IRAK4 activates TRAF6.
- TRAF6 indirectly activates MAPK13 group and MAPK9/MAPK10/MAPK8 by phosphorylation.
- TRAF6 indirectly activates NFKB1/RELA.
- NOD1 indirectly activates IL1A/IL1B.
- IL1A/IL1B indirectly activates NOS2.

## Genes
- C1R (118730584): complement C1r subcomponent [K01330; EC 3.4.21.41]
- C1S (118730585): complement C1s subcomponent [K01331; EC 3.4.21.42]
- CALM3 (118706794): calmodulin-3 [K02183]
- CALM1 (118713873): calmodulin-1 isoform X1 [K02183]
- CALM2 (118717332): calmodulin-2 [K02183]
- 118718374: calmodulin-1-like [K02183]
- CALML4 (118719006): calmodulin-like protein 4 isoform X1 [K02183]
- 118731877: calmodulin-like protein 3 [K02183]
- CALML5 (118731882): calmodulin-like protein 5 [K02183]
- CASP3 (118729116): caspase-3 isoform X1 [K02187; EC 3.4.22.56]
- NFKB1 (118703354): nuclear factor NF-kappa-B p105 subunit isoform X1 [K02580]
- TNF (118716986): tumor necrosis factor [K03156]
- TRAF6 (118712509): TNF receptor-associated factor 6 [K03175; EC 2.3.2.27]
- C1QA (118722483): complement C1q subcomponent subunit A [K03986]
- C1QB (118722482): complement C1q subcomponent subunit B [K03987]
- C1QC (118722480): complement C1q subcomponent subunit C [K03988]
- 118705351: complement C4-B-like [K03989]
- 118731250: complement C3-like [K03990]
- C3 (118731258): complement C3 [K03990]
- C5 (118716110): complement C5 isoform X1 [K03994]
- SERPING1 (118712455): plasma protease C1 inhibitor [K04001]
- C4BPA (118721394): complement component 4 binding protein alpha [K04002]
- C4BPB (118721400): complement component 4 binding protein beta [K04003]
- MAPK3 (118704886): mitogen-activated protein kinase 3 [K04371; EC 2.7.11.24]
- MAPK1 (118725266): mitogen-activated protein kinase 1 isoform X1 [K04371; EC 2.7.11.24]
- FOS (118715156): proto-oncogene c-Fos [K04379]
- IL1A (118717645): interleukin-1 alpha [K04383]
- CD14 (118711536): monocyte differentiation antigen CD14 isoform X1 [K04391]
- CASP7 (118719495): caspase-7 isoform X1 [K04397; EC 3.4.22.60]
- MAPK9 (118725940): mitogen-activated protein kinase 9 isoform X1 [K04440; EC 2.7.11.24]
- MAPK10 (118728660): mitogen-activated protein kinase 10 isoform X1 [K04440; EC 2.7.11.24]
- MAPK8 (118732117): mitogen-activated protein kinase 8 isoform X1 [K04440; EC 2.7.11.24]
- MAPK13 (118705126): mitogen-activated protein kinase 13 [K04441; EC 2.7.11.24]
- MAPK14 (118705127): mitogen-activated protein kinase 14 isoform X1 [K04441; EC 2.7.11.24]
- MAPK12 (118714740): mitogen-activated protein kinase 12 [K04441; EC 2.7.11.24]
- MAPK11 (118714741): mitogen-activated protein kinase 11 isoform X1 [K04441; EC 2.7.11.24]
- JUN (118722794): transcription factor AP-1 [K04448]
- 118703292: transforming protein RhoA-like [K04513]
- 118715172: transforming protein RhoA-like isoform X1 [K04513]
- RHOA (118715673): transforming protein RhoA [K04513]
- IL1B (118717646): interleukin-1 beta isoform X1 [K04519]
- GNAI1 (118714364): guanine nucleotide-binding protein G(i) subunit alpha-1 isoform X1 [K04630]
- GNAI2 (118715646): guanine nucleotide-binding protein G(i) subunit alpha-2 [K04630]
- GNAI3 (118727148): guanine nucleotide-binding protein G(i) subunit alpha [K04630]
- MYD88 (118715489): myeloid differentiation primary response protein MyD88 isoform X1 [K04729]
- IRAK1 (118706455): interleukin-1 receptor-associated kinase 1 isoform X1 [K04730; EC 2.7.11.1]
- IRAK4 (118728234): interleukin-1 receptor-associated kinase 4 isoform X1 [K04733; EC 2.7.11.1]
- RELA (118706879): transcription factor p65 isoform X1 [K04735]
- LY96 (118718367): lymphocyte antigen 96 [K05400]
- TIRAP (118725638): toll-interleukin 1 receptor (TIR) domain-containing adaptor protein [K05403]
- IL6 (118714203): interleukin-6 [K05405]
- IL12A (118722291): interleukin-12 subunit alpha [K05406]
- 118702792: TRIF-related adaptor molecule [K05409]
- IRF3 (118712200): interferon regulatory factor 3 isoform X1 [K05411]
- IL12B (118710699): interleukin-12 subunit beta [K05425]
- IL23A (118729132): interleukin 23 subunit alpha [K05426]
- IL10 (118721544): interleukin 10 [K05443]
- 118705356: C-X-C motif chemokine 5/6 [K05506]
- ITGB1 (118727948): integrin beta-1 isoform X1 [K05719]
- CFL1 (118706907): cofilin-1 [K05765]
- 118731498: cofilin-1-like isoform X1 [K05765]
- TICAM1 (118731340): TIR domain-containing adapter molecule 1 [K05842]
- 118731522: integrin alpha-M-like [K06461]
- ITGB2 (118723220): integrin beta-2 isoform X1 [K06464]
- ITGA5 (118729395): integrin alpha-5 isoform X1 [K06484]
- NOD1 (118727809): nucleotide-binding oligomerization domain-containing protein 1 [K08727]
- IRF1 (118711586): interferon regulatory factor 1 isoform X1 [K09444]
- CXCL8 (118709059): interleukin-8 [K10030]
- 118719141: pulmonary surfactant-associated protein A-like isoform X1 [K10067]
- IRF8 (118720931): interferon regulatory factor 8 isoform X1 [K10155]
- TLR4 (118716098): toll-like receptor 4 [K10160]
- 118704942: apoptosis-associated speck-like protein containing a CARD isoform X1 [K12799]
- NLRP3 (118726063): NACHT, LRR and PYD domains-containing protein 3 [K12800]
- NOS2 (118702516): nitric oxide synthase, inducible [K13241; EC 1.14.13.39]
